Endocytosis - Puccinia striiformis f. sp. tritici (wheat yellow rust fungus)
KEGG pathway pstr04144
Organism: Puccinia striiformis f. sp. tritici (wheat yellow rust fungus) (Eukaryotes > Fungi > Basidiomycetes > Pucciniomycetes)
The steps and any description are KEGG's general ones. This genome's genes are matched to them by orthology.
Class: Cellular Processes > Transport and catabolism

Interactions and regulation (reference wiring, genes placed by orthology)
- Pst134EA_026692 [CHMP5] binds Pst134EA_009757 [VPS4]/Pst134EA_009758 [VPS4]/Pst134EA_009759 [VPS4].
- Pst134EA_009757 [VPS4]/Pst134EA_009758 [VPS4]/Pst134EA_009759 [VPS4] binds Pst134EA_007123 [VTA1]/Pst134EA_032187 [VTA1].
- Pst134EA_013475 [CHMP7] binds Pst134EA_025390 [CHMP4A_B].
- Pst134EA_025390 [CHMP4A_B] binds Pst134EA_027132 [PDCD6IP].
- Pst134EA_009388 [CHMP1] binds the complex of Pst134EA_009757 [VPS4]/Pst134EA_009758 [VPS4]/Pst134EA_009759 [VPS4] + Pst134EA_007123 [VTA1]/Pst134EA_032187 [VTA1] and Pst134EA_019465 [CHMP2A]/Pst134EA_019469 [CHMP2A].
- Pst134EA_013905 [HGS] binds Pst134EA_025928 [STAM].

Genes
- Pst134EA_022999: hypothetical protein [K07941]
- Pst134EA_004769: hypothetical protein [K00889; EC 2.7.1.68]
- Pst134EA_007257: hypothetical protein [K01115; EC 3.1.4.4]
- Pst134EA_011283: hypothetical protein [K01115; EC 3.1.4.4]
- Pst134EA_020848: hypothetical protein [K04646]
- Pst134EA_009314: hypothetical protein [K11824]
- Pst134EA_014929: hypothetical protein [K11825]
- Pst134EA_017205: hypothetical protein [K11826]
- Pst134EA_025431: hypothetical protein [K11827]
- Pst134EA_030316: hypothetical protein [K12562]
- Pst134EA_000939: hypothetical protein [K12471]
- Pst134EA_006708: hypothetical protein [K12471]
- Pst134EA_011566: hypothetical protein [K12471]
- Pst134EA_028989: hypothetical protein [K12472]
- Pst134EA_006925: hypothetical protein [K19366]
- Pst134EA_013468: hypothetical protein [K10591; EC 2.3.2.26]
- Pst134EA_030280: hypothetical protein [K23612]
- Pst134EA_005166: hypothetical protein [K17260]
- Pst134EA_027906: hypothetical protein [K18584]
- Pst134EA_009724: hypothetical protein [K05757]
- Pst134EA_002434: hypothetical protein [K05758]
- Pst134EA_009326: hypothetical protein [K05756]
- Pst134EA_022502: hypothetical protein [K05755]
- Pst134EA_017368: hypothetical protein [K05754]
- Pst134EA_026954: hypothetical protein [K05754]
- Pst134EA_026958: hypothetical protein [K05754]
- Pst134EA_009355: hypothetical protein [K03283]
- Pst134EA_013548: hypothetical protein [K03283]
- Pst134EA_031776: uncharacterized protein [K10364]
- Pst134EA_033062: hypothetical protein [K10364]
- Pst134EA_000200: hypothetical protein [K10365]
- Pst134EA_015443: hypothetical protein [K18467]
- Pst134EA_022960: hypothetical protein [K18466]
- Pst134EA_017474: hypothetical protein [K18468]
- Pst134EA_032482: uncharacterized protein [K18468]
- Pst134EA_015400: hypothetical protein [K17918]
- Pst134EA_015457: hypothetical protein [K17918]
- Pst134EA_032862: uncharacterized protein [K17918]
- Pst134EA_030433: hypothetical protein [K07897; EC 3.6.5.2]
- Pst134EA_013905: hypothetical protein [K12182]
- Pst134EA_025928: hypothetical protein [K04705]
- Pst134EA_007835: hypothetical protein [K12183]
- Pst134EA_003115: hypothetical protein [K12184]
- Pst134EA_004792: hypothetical protein [K12185]
- Pst134EA_007554: hypothetical protein [K12188]
- Pst134EA_015604: hypothetical protein [K12190]
- Pst134EA_015296: hypothetical protein [K12189]
- Pst134EA_032385: uncharacterized protein [K12189]
- Pst134EA_007494: hypothetical protein [K12195]
- Pst134EA_025390: hypothetical protein [K12194]
- Pst134EA_004951: hypothetical protein [K12193]
- Pst134EA_019465: hypothetical protein [K12191]
- Pst134EA_019469: hypothetical protein [K12191]
- Pst134EA_013475: hypothetical protein [K15053]
- Pst134EA_009757: hypothetical protein [K12196]
- Pst134EA_009758: hypothetical protein [K12196]
- Pst134EA_009759: hypothetical protein [K12196]
- Pst134EA_007123: hypothetical protein [K12199]
- Pst134EA_032187: uncharacterized protein [K12199]
- Pst134EA_009388: hypothetical protein [K12197]
- Pst134EA_026692: hypothetical protein [K12198]
- Pst134EA_027132: hypothetical protein [K12200]
- Pst134EA_003509: hypothetical protein [K04513]
- Pst134EA_017609: hypothetical protein [K07888]
- Pst134EA_017613: hypothetical protein [K07888]
- Pst134EA_017484: hypothetical protein [K12481]
- Pst134EA_032474: uncharacterized protein [K12481]
- Pst134EA_021026: hypothetical protein [K17919]
- Pst134EA_030300: hypothetical protein [K07901]
- Pst134EA_009384: hypothetical protein [K07904]
- Pst134EA_019289: hypothetical protein [K10396; EC 5.6.1.3]
- Pst134EA_013385: hypothetical protein [K06069; EC 2.7.11.13]
